Regulon: F775_18043 targets
Species: Aegilops tauschii
Database: PlantRegMap
Method: promoter scan with the factor's binding motif, no further support

Genes with the motif in their promoter (1124):
EPlATAG00000000382, EPlATAG00000001754, F775_28026, EPlATAG00000000584, EPlATAG00000002803, F775_14912, F775_08541, F775_15920, F775_18588, F775_42821, F775_11997, F775_16252, F775_18881, F775_23156, F775_32144, F775_29486, F775_08307, F775_17144, F775_18325, F775_24408, F775_04653, F775_27830, F775_08085, F775_14201, F775_24311,
F775_14754, F775_09039, F775_07218, F775_01663, F775_42318, F775_20552, F775_10584, F775_31665, F775_10999, EPlATAG00000010051, F775_11641, F775_14508, F775_23756, F775_06933, EPlATAG00000001160, F775_33046, F775_10143, F775_15520, F775_14440, F775_32577, F775_02818, EPlATAG00000000226, F775_14047, F775_11978, F775_31223,
F775_12629, F775_10836, F775_06696, F775_25264, F775_09299, F775_22764, EPlATAG00000001298, F775_19965, F775_43072, F775_29135, F775_16914, F775_23730, F775_15839, F775_09739, F775_08425, F775_19637, F775_11888, EPlATAG00000003014, F775_19632, F775_42529, EPlATAG00000001307, F775_25844, EPlATAG00000002535, F775_04039, F775_32327,
EPlATAG00000001492, F775_00504, F775_23014, F775_01951, F775_43984, EPlATAG00000000730, F775_24695, EPlATAG00000002805, F775_43588, F775_28733, F775_28817, F775_29629, F775_20624, F775_29437, F775_15800, EPlATAG00000000419, F775_07982, F775_10173, F775_00274, F775_28469, F775_20257, EPlATAG00000002610, F775_02487, F775_27966, F775_27313,
F775_30761, F775_30399, EPlATAG00000002273, F775_28971, F775_08362, F775_02229, F775_11028, F775_31279, F775_12651, EPlATAG00000001527, EPlATAG00000002621, F775_18291, F775_25069, F775_19888, F775_08903, F775_27396, F775_33180, F775_26000, F775_16408, F775_15941, F775_10800, F775_03456, EPlATAG00000002220, F775_08207, F775_24364,
F775_19942, F775_21496, F775_11547, F775_28117, EPlATAG00000003031, F775_31328, F775_09930, F775_23039, F775_30060, EPlATAG00000002579, F775_29925, EPlATAG00000000542, F775_06138, F775_25750, F775_02289, F775_52538, F775_28147, F775_52045, F775_16745, F775_19341, F775_19802, F775_21119, F775_06959, EPlATAG00000000848, F775_32746,
F775_22227, F775_18046, F775_02109, F775_06136, F775_11290, F775_13053, F775_00295, F775_21183, F775_19727, F775_04182, F775_10782, F775_11440, F775_14372, F775_07754, EPlATAG00000002336, F775_18711, F775_11766, EPlATAG00000002502, F775_12851, F775_17239, F775_24668, F775_20458, EPlATAG00000002422, EPlATAG00000001624, EPlATAG00000002660,
F775_06521, EPlATAG00000000764, F775_20109, EPlATAG00000002306, F775_43304, F775_26786, F775_00590, F775_19365, F775_04114, F775_31837, F775_11410, F775_27004, F775_24600, F775_27427, EPlATAG00000000579, F775_17750, F775_06457, F775_22919, F775_30569, F775_21245, F775_07568, F775_21481, F775_22377, F775_00622, F775_31814,
F775_22614, EPlATAG00000001496, F775_52204, F775_13729, F775_26696, F775_09119, F775_04603, F775_10549, F775_09921, F775_52379, EPlATAG00000001075, F775_42984, F775_10988, F775_13420, F775_07303, F775_31645, F775_33152, F775_32635, F775_10656, F775_23902, F775_18545, F775_28292, F775_25033, F775_52251, F775_11963,
F775_15420, F775_22340, F775_26493, F775_02334, F775_17143, F775_32854, F775_31503, F775_19846, F775_04834, F775_21414, F775_10016, F775_43353, F775_23577, EPlATAG00000002172, F775_44041, F775_15177, F775_28221, F775_28094, F775_18612, F775_13148, EPlATAG00000000102, F775_24722, F775_06711, F775_06126, EPlATAG00000000827,
F775_26546, F775_42311, F775_17851, F775_14934, F775_23108, F775_43371, F775_28198, F775_15472, F775_21081, F775_01096, F775_30028, F775_02177, F775_13405, EPlATAG00000002294, F775_31034, F775_12079, F775_20609, F775_13481, F775_30487, F775_21548, EPlATAG00000002919, EPlATAG00000002940, F775_24620, F775_15252, F775_23340,
EPlATAG00000001821, F775_30795, F775_31715, F775_25252, F775_11857, F775_14503, F775_03157, F775_03592, F775_18265, EPlATAG00000003085, EPlATAG00000001065, F775_15032, F775_52231, F775_31806, F775_08476, F775_00605, F775_27811, F775_14696, EPlATAG00000002327, F775_44072, F775_04510, F775_01615, F775_09031, F775_23736, EPlATAG00000000926,
F775_18377, F775_26723, F775_31726, F775_27775, F775_28595, F775_26459, F775_12780, F775_06871, F775_43909, F775_12261, EPlATAG00000002272, F775_43924, F775_22357, F775_22580, EPlATAG00000000391, F775_32765, F775_09141, F775_26229, F775_09665, F775_04608, EPlATAG00000001972, F775_18789, F775_10227, EPlATAG00000001482, F775_32953,
F775_43093, F775_07515, F775_19704, F775_43718, F775_43569, F775_29321, F775_20829, F775_07357, F775_12267, F775_14844, EPlATAG00000001246, F775_06312, F775_02730, EPlATAG00000002734, F775_15619, EPlATAG00000003083, EPlATAG00000001330, F775_43215, F775_04023, F775_04875, F775_04966, F775_31474, F775_31887, F775_29884, F775_11453,
F775_02782, F775_11362, EPlATAG00000002202, EPlATAG00000001738, F775_22046, F775_30241, F775_02418, F775_23312, F775_13310, F775_12076, F775_31479, F775_12040, F775_01373, EPlATAG00000002489, F775_16739, F775_32884, EPlATAG00000010054, F775_16556, EPlATAG00000010064, F775_24551, F775_15895, F775_14479, F775_08046, EPlATAG00000001725, F775_06459,
F775_15435, F775_15198, F775_14066, F775_09304, F775_12922, F775_20404, EPlATAG00000001113, F775_10545, F775_32686, F775_04659, F775_00809, F775_32593, EPlATAG00000002953, EPlATAG00000010046, F775_16293, F775_07122, F775_15852, F775_06112, F775_30204, F775_26964, F775_28574, F775_20066, F775_33128, F775_16238, F775_19198,
F775_10747, F775_08817, F775_00506, F775_12778, F775_28022, F775_12464, F775_29538, F775_30772, F775_13605, F775_23300, F775_25650, F775_27185, F775_08915, F775_33139, F775_14122, F775_24086, EPlATAG00000002366, F775_32224, F775_18518, F775_11309, F775_04756, F775_13231, F775_30810, F775_24292, F775_52198,
EPlATAG00000001845, F775_07918, F775_26230, F775_04568, F775_21335, EPlATAG00000010004, EPlATAG00000003009, F775_16535, F775_28257, F775_25722, F775_08453, F775_26089, F775_00049, F775_43955, F775_25635, F775_09567, F775_27734, F775_07939, F775_27987, F775_43737, F775_19918, F775_06167, F775_30489, F775_52192, F775_13359,
F775_26890, F775_25084, F775_29559, F775_04485, EPlATAG00000010020, F775_07804, F775_25853, F775_30650, F775_09065, F775_13849, F775_17922, F775_09069, F775_21589, F775_32165, F775_43899, F775_07957, F775_10083, F775_43117, F775_31869, F775_22631, F775_18370, F775_52714, F775_31894, F775_44068, EPlATAG00000000187,
F775_52587, EPlATAG00000002644, F775_28465, F775_32117, F775_42509, F775_29463, F775_02649, F775_43627, F775_43418, F775_23446, EPlATAG00000002898, F775_44033, F775_11872, F775_18849, F775_25127, F775_28394, F775_30040, F775_30732, F775_15890, F775_29033, F775_31714, F775_32566, F775_43559, F775_21186, F775_01944,
F775_05532, F775_19654, F775_12505, F775_29743, F775_10404, F775_30442, F775_23612, F775_02107, F775_29357, F775_12204, F775_27693, F775_06001, F775_08508, F775_27140, EPlATAG00000000721, F775_42933, F775_16294, F775_00693, F775_14543, F775_25138, F775_08958, F775_04078, EPlATAG00000002198, F775_22768, F775_52566,
F775_13606, EPlATAG00000002227, F775_01493, F775_14976, F775_05940, F775_10793, F775_00339, F775_22834, F775_03496, EPlATAG00000000362, F775_31211, F775_23655, F775_43747, F775_19091, F775_02807, F775_42849, EPlATAG00000000954, F775_11300, F775_28358, F775_18541, F775_20938, F775_19947, F775_23558, F775_02104, F775_08254,
F775_29659, F775_01596, F775_10684, F775_02247, F775_22424, F775_28587, EPlATAG00000002208, F775_31576, F775_01399, F775_18064, F775_10733, F775_30585, F775_03568, EPlATAG00000003012, EPlATAG00000002160, EPlATAG00000000736, F775_22151, F775_05089, F775_28399, F775_18774, EPlATAG00000000434, EPlATAG00000000678, F775_27832, F775_28994, EPlATAG00000000570,
F775_03914, F775_28692, EPlATAG00000000908, F775_14065, F775_43838, F775_31403, F775_09307, F775_26709, F775_09810, F775_25792, F775_20755, F775_21176, F775_25317, F775_32085, F775_24485, F775_09793, F775_52443, F775_20592, F775_21244, F775_00957, F775_25781, F775_05246, F775_42825, F775_23365, F775_19502,
F775_17139, F775_43733, F775_31114, F775_06681, F775_28583, F775_24966, F775_16966, F775_21182, F775_05183, F775_27740, F775_25568, F775_43613, F775_04556, F775_29521, F775_17702, EPlATAG00000002453, F775_06846, F775_02568, F775_17945, EPlATAG00000002282, F775_01631, F775_26291, EPlATAG00000000108, F775_20831, EPlATAG00000000794,
F775_21617, F775_19473, F775_07776, F775_27082, F775_07713, F775_30837, F775_32061, EPlATAG00000001685, EPlATAG00000000505, EPlATAG00000002816, F775_07640, F775_12174, F775_27148, F775_10011, F775_12075, F775_42474, F775_27998, F775_24000, EPlATAG00000003081, F775_09620, F775_26778, F775_26517, F775_08452, F775_18234, F775_27997,
F775_29277, F775_07043, F775_08438, F775_22484, EPlATAG00000002088, F775_22977, F775_23389, F775_09328, F775_32431, F775_29181, F775_42999, F775_29491, F775_19621, F775_28531, F775_20237, EPlATAG00000002430, F775_43583, F775_52708, F775_26842, EPlATAG00000001291, F775_15657, F775_07298, F775_09421, F775_28213, F775_05187,
F775_13546, F775_14459, F775_27298, F775_28635, F775_08158, F775_00387, F775_30216, F775_29141, EPlATAG00000000285, F775_26367, F775_52670, F775_14143, F775_12310, F775_13336, F775_02044, F775_19735, EPlATAG00000000710, F775_27381, F775_14157, F775_30176, F775_01441, F775_01374, EPlATAG00000000010, F775_29098, F775_24925,
F775_26325, F775_17272, F775_26711, F775_18080, F775_11217, F775_01623, F775_43483, F775_00022, EPlATAG00000000239, F775_13956, F775_20816, F775_14216, EPlATAG00000000410, F775_11526, F775_42923, F775_00745, F775_06274, F775_10694, F775_05109, F775_15987, EPlATAG00000001082, F775_09149, F775_07179, F775_09274, F775_00820,
F775_27960, F775_42980, F775_16270, EPlATAG00000002270, F775_43622, F775_02106, F775_33002, F775_28156, F775_00925, F775_15978, F775_02525, F775_27716, F775_14435, F775_19823, F775_17596, F775_01252, F775_12876, F775_02072, F775_28240, EPlATAG00000002671, F775_24026, EPlATAG00000001154, EPlATAG00000001152, F775_44037, F775_33150,
F775_11331, F775_19690, F775_15093, F775_10558, F775_52629, F775_09087, F775_11905, F775_20859, EPlATAG00000000055, EPlATAG00000000109, F775_05038, F775_10686, F775_06926, F775_12543, F775_23807, F775_15498, F775_13590, F775_04814, F775_04631, EPlATAG00000002362, F775_27956, F775_25185, F775_11037, EPlATAG00000000494, F775_03528,
F775_10768, F775_29114, F775_26218, EPlATAG00000001478, F775_33103, F775_28484, F775_30402, F775_17840, F775_23925, EPlATAG00000000509, F775_01165, F775_19780, EPlATAG00000002691, F775_17744, F775_27252, F775_14598, F775_30660, EPlATAG00000003086, F775_25785, F775_02094, F775_12432, EPlATAG00000002526, F775_29164, F775_25770, F775_33305,
F775_23864, F775_09218, F775_02672, F775_14032, F775_31336, F775_16621, F775_03641, F775_15637, EPlATAG00000000194, F775_43188, F775_29381, F775_27724, F775_05662, F775_09051, F775_32458, F775_25634, F775_22398, F775_14434, F775_16176, F775_16370, F775_04730, F775_09101, F775_05055, F775_04062, F775_08314,
F775_03746, F775_42775, F775_06447, F775_30790, F775_42365, EPlATAG00000000961, F775_23672, F775_06030, F775_19531, F775_01460, F775_22678, F775_03871, F775_19886, F775_02459, F775_12611, F775_24353, F775_25608, F775_27514, F775_05401, EPlATAG00000010096, F775_06270, F775_15333, F775_04671, F775_12188, F775_14814,
F775_52400, F775_23130, F775_12446, F775_05782, F775_21882, F775_20862, F775_19670, EPlATAG00000000951, F775_23802, F775_25979, EPlATAG00000002252, F775_16351, F775_27239, EPlATAG00000002746, F775_28881, F775_05425, F775_22477, F775_11995, F775_03331, EPlATAG00000002695, F775_42372, F775_24589, F775_28357, F775_25616, F775_25871,
F775_02585, F775_29885, F775_00210, F775_25893, F775_30877, F775_42278, F775_10164, F775_15143, F775_33101, EPlATAG00000000192, F775_18913, F775_25280, F775_32372, F775_31172, EPlATAG00000001250, F775_18658, F775_20727, F775_16139, F775_42922, F775_06786, F775_01098, F775_18481, F775_15419, F775_25448, F775_17594,
F775_30803, F775_05391, F775_02900, EPlATAG00000001893, F775_19144, F775_10581, F775_01689, F775_30823, EPlATAG00000000293, F775_15157, EPlATAG00000002115, F775_02621, F775_25838, F775_27938, F775_26396, F775_02303, EPlATAG00000001402, F775_04045, F775_29233, EPlATAG00000000554, F775_18368, EPlATAG00000000661, F775_16847, F775_20978, F775_28796,
F775_52343, F775_08346, F775_04542, EPlATAG00000002861, EPlATAG00000000789, F775_28655, F775_52588, F775_20070, F775_05792, F775_05892, F775_00499, F775_26489, F775_23745, F775_03442, F775_27204, F775_03787, EPlATAG00000002704, F775_31361, F775_17049, EPlATAG00000000117, F775_04461, F775_06371, F775_05426, F775_10029, F775_43446,
F775_43520, F775_03218, F775_00414, F775_03706, F775_02021, F775_33096, F775_16792, F775_43679, F775_00941, F775_21507, F775_13991, F775_14560, F775_07420, EPlATAG00000001136, F775_25570, F775_00159, F775_20824, F775_11693, F775_18659, F775_23196, F775_22872, EPlATAG00000000052, F775_20339, F775_31347, F775_20481,
F775_28666, F775_22236, F775_11595, F775_22925, F775_02221, F775_09952, F775_06318, F775_15904, F775_14285, F775_26589, F775_28099, EPlATAG00000001445, F775_00584, F775_12012, F775_17967, F775_33113, F775_27949, F775_33249, F775_00434, F775_07846, F775_22161, F775_26391, F775_10067, F775_14224, F775_32189,
F775_00591, F775_15929, F775_14671, F775_30523, F775_25582, F775_42661, EPlATAG00000000883, F775_15303, F775_31028, EPlATAG00000001687, F775_43475, EPlATAG00000000370, F775_21329, F775_26106, EPlATAG00000001303, F775_12186, F775_30524, F775_28743, F775_30905, F775_18471, F775_02666, F775_11133, F775_27973, F775_03702, F775_04604,
F775_43046, F775_14195, F775_18005, F775_30759, F775_09833, F775_00737, F775_10457, F775_18126, EPlATAG00000000421, F775_15633, F775_00578, F775_03949, F775_20897, F775_21236, F775_28072, F775_25563, F775_25573, F775_22762, F775_06986, F775_15044, F775_26417, EPlATAG00000010002, F775_00658, F775_29011, EPlATAG00000003115,
F775_19388, F775_43732, F775_18869, F775_23652, F775_29264, F775_26516, F775_17396, F775_24403, F775_22099, F775_17944, F775_21992, F775_27248, F775_14535, F775_21737, F775_31711, F775_01667, F775_05439, EPlATAG00000001870, EPlATAG00000000234, F775_30652, F775_21416, F775_02410, F775_24940, F775_16507, F775_05082,
F775_20290, F775_14966, F775_02277, F775_11176, F775_00388, F775_19560, F775_27077, F775_19916, F775_06712, F775_04251, F775_00660, F775_22333, F775_28493, F775_15149, F775_21922, F775_24263, EPlATAG00000002935, F775_14262, F775_43055, F775_52141, F775_08246, F775_03236, F775_18947, F775_04220, F775_23697,
F775_11068, F775_15196, F775_13326, F775_22850, F775_25263, F775_08846, F775_27221, F775_03084, F775_29223, F775_15241, F775_23829, F775_05657, EPlATAG00000000774, EPlATAG00000001851, F775_15478, EPlATAG00000010015, F775_23181, F775_27857, F775_01231, F775_24377, F775_27549, F775_31262, F775_03868, F775_22551
